A KEGG organism pathway
Organism: Pyrococcus woesei (Prokaryotes > Archaea > Methanobacteriota > Pyrococcus)
Derived from the reference map by orthology, which does not show that the pathway is active here.
Only part of this genome's gene assignments is listed here.

## Reactions
- L-Tyrosine => Tyramine. L-Tyrosine <=> Tyramine + CO2 (R00736, EC 4.1.1.25). Catalysed by tyrosine decarboxylase / aspartate 1-decarboxylase: mfnA (ACMFNG_08450).

Name of this pathway: Tyrosine metabolism - Pyrococcus woesei
KEGG pathway pwe00350
Class: Metabolism > Amino acid metabolism
